Pantothenate/CoA biosynthesis in Priestia aryabhattai K13

Genome GCF_002688605.1 (Bacilli); 8 of 13 orthologous groups present.

- PanB, Ketopantoate hydroxymethyltransferase (COG0413; EC 2.1.2.11): CR091_RS06900 (WP_028414085.1, 277 aa)
- PanE, Ketopantoate reductase (COG1893; EC 1.1.1.169): CR091_RS09650 (WP_028413634.1, 309 aa), CR091_RS20935 (WP_098999566.1, 293 aa)
- PanD, Aspartate 1-decarboxylase (COG0853; EC 4.1.1.11): CR091_RS06910 (WP_028407965.1, 127 aa)
- GadA, Aspartate 1-decarboxylase (COG0076; EC 4.1.1.11): CR091_RS12150 (WP_028413270.1, 467 aa), CR091_RS19825 (WP_099331243.1, 506 aa)
- PanC, Pantothenate synthetase (pantoate--beta-alanine ligase, AMP-forming) (COG0414; EC 6.3.2.1): CR091_RS06905 (WP_028414084.1, 285 aa)
- CoaBC, Phosphopantothenoylcysteine synthetase (COG0452; EC 4.1.1.36;EC 6.3.2.5): CR091_RS20710 (WP_028411457.1, 405 aa)
- CoaD, Phosphopantetheine adenylyltransferase (COG0669; EC 2.7.7.3): CR091_RS21000 (WP_013058982.1, 164 aa)
- CoaE, Dephospho-CoA kinase (COG0237; EC 2.7.1.24): CR091_RS23295 (WP_098999237.1, 198 aa)
Not found in this genome: aPPS (COG1701), CoaA (COG1072), PanK (COG5146), PoK (COG1829), CAB4 (COG1019)
